Riboflavin biosynthesis in Polaribacter reichenbachii

Class: Cofactor biosynthesis. Proteins placed by automatic annotation (unreviewed entries).

Sub-pathway: 2-hydroxy-3-oxobutyl phosphate from D-ribulose 5-phosphate
Step 1 of 1: 3,4-dihydroxy-2-butanone-4-phosphate synthase (EC 4.1.99.12). Genes: ribB (LPB301_04080, A0A1B8U569)
  D-ribulose 5-phosphate = (2S)-2-hydroxy-3-oxobutyl phosphate + formate + H(+) [RHEA:18457]

Sub-pathway: 5-amino-6-(D-ribitylamino)uracil from GTP
Step 2 of 4: diaminohydroxyphosphoribosylaminopyrimidine deaminase (EC 3.5.4.26); 5-amino-6-(5-phosphoribosylamino)uracil reductase (EC 1.1.1.193). Genes: LPB301_03485 (A0A1B8U5S4)
  2,5-diamino-6-hydroxy-4-(5-phosphoribosylamino)-pyrimidine + H2O + H(+) = 5-amino-6-(5-phospho-D-ribosylamino)uracil + NH4(+) [RHEA:21868]
  5-amino-6-(5-phospho-D-ribitylamino)uracil + NADP(+) = 5-amino-6-(5-phospho-D-ribosylamino)uracil + NADPH + H(+) [RHEA:17845]

Sub-pathway: riboflavin from 2-hydroxy-3-oxobutyl phosphate and 5-amino-6-(D-ribitylamino)uracil
Step 1 of 2: 6,7-dimethyl-8-ribityllumazine synthase (EC 2.5.1.78). Genes: ribH (LPB301_15720, A0A1B8TPN1)
  (2S)-2-hydroxy-3-oxobutyl phosphate + 5-amino-6-(D-ribitylamino)uracil = 6,7-dimethyl-8-(1-D-ribityl)lumazine + phosphate + 2 H2O + H(+) [RHEA:26152]
